Isopentenyl diphosphate biosynthesis via DXP pathway in Gillisella terrae

Class: Isoprenoid biosynthesis. Proteins placed by automatic annotation (unreviewed entries).

Sub-pathway: isopentenyl diphosphate from 1-deoxy-D-xylulose 5-phosphate
Step 1 of 6: 1-deoxy-D-xylulose-5-phosphate reductoisomerase (EC 1.1.1.267). Genes: dxr (E6C51_10035, A0A4S3ZW77)
  2-C-methyl-D-erythritol 4-phosphate + NADP(+) = 1-deoxy-D-xylulose 5-phosphate + NADPH + H(+) [RHEA:13717]
Step 3 of 6: 4-(cytidine 5'-diphospho)-2-C-methyl-D-erythritol kinase (EC 2.7.1.148). Genes: ispE (E6C51_08835, A0A4S3ZZ52)
  4-CDP-2-C-methyl-D-erythritol + ATP = 4-CDP-2-C-methyl-D-erythritol 2-phosphate + ADP + H(+) [RHEA:18437]
Step 4 of 6: 2-C-methyl-D-erythritol 2,4-cyclodiphosphate synthase (EC 4.6.1.12); 2-C-methyl-D-erythritol 4-phosphate cytidylyltransferase (EC 2.7.7.60). Genes: ispDF (E6C51_03870, A0A4S4A224)
  4-CDP-2-C-methyl-D-erythritol 2-phosphate = 2-C-methyl-D-erythritol 2,4-cyclic diphosphate + CMP [RHEA:23864]
  2-C-methyl-D-erythritol 4-phosphate + CTP + H(+) = 4-CDP-2-C-methyl-D-erythritol + diphosphate [RHEA:13429]
Step 5 of 6: (E)-4-hydroxy-3-methylbut-2-enyl-diphosphate synthase (flavodoxin) (EC 1.17.7.3). Genes: ispG (E6C51_11035, A0A4S3ZWM4)
  (2E)-4-hydroxy-3-methylbut-2-enyl diphosphate + oxidized [flavodoxin] + H2O + 2 H(+) = 2-C-methyl-D-erythritol 2,4-cyclic diphosphate + reduced [flavodoxin] [RHEA:43604]
Step 6 of 6: 4-hydroxy-3-methylbut-2-enyl diphosphate reductase (EC 1.17.7.4). Genes: ispH (E6C51_09300, A0A4S3ZZD8)
  isopentenyl diphosphate + 2 oxidized [2Fe-2S]-[ferredoxin] + H2O = (2E)-4-hydroxy-3-methylbut-2-enyl diphosphate + 2 reduced [2Fe-2S]-[ferredoxin] + 2 H(+) [RHEA:24488]
  dimethylallyl diphosphate + 2 oxidized [2Fe-2S]-[ferredoxin] + H2O = (2E)-4-hydroxy-3-methylbut-2-enyl diphosphate + 2 reduced [2Fe-2S]-[ferredoxin] + 2 H(+) [RHEA:24825]
